Gut microbiome atlas model msp_0945: genome-scale metabolic model of unclassified Coprococcus (metagenomic species pangenome msp_0945)
An automatically built model of a metagenomic species pangenome from the Human Gut Microbiome Atlas. It has no gene rules.

The model has 1247 reactions, 1238 metabolites and 0 genes. Metabolites by compartment: cytosol 1104, boundary 133, extracellularC 1.
The model file names no subsystems; reactions are grouped by the subsystem or pathway that their identifiers have in BiGG, VMH, KEGG or MetaCyc, so a group may be only a fragment of its pathway.

Subsystems (reactions, genes):
- Reactions with no subsystem: 326, 0
- Transport: 144, 0
- Exchange and demand reactions: 124, 0
- Purine metabolism: 71, 0
- Pyrimidine metabolism: 44, 0
- Porphyrin and chlorophyll metabolism: 37, 0
- Nicotinate and nicotinamide metabolism: 18, 0
- Phenylalanine, tyrosine and tryptophan biosynthesis: 18, 0
- Arginine and proline metabolism: 17, 0
- Glycine, serine and threonine metabolism: 16, 0
- Cysteine and methionine metabolism: 15, 0
- Terpenoid backbone biosynthesis: 15, 0
- One carbon pool by folate: 14, 0
- Glycolysis / Gluconeogenesis: 13, 0
- Lysine biosynthesis: 13, 0
- Fatty acid biosynthesis: 13, 0
- Aminoacyl-tRNA biosynthesis: 13, 0
- Pantothenate and CoA biosynthesis: 12, 0
- Folate biosynthesis: 12, 0
- Alanine, aspartate and glutamate metabolism: 11, 0
- Thiamine metabolism: 11, 0
- Propanoate metabolism: 11, 0
- Pentose phosphate pathway: 11, 0
- Riboflavin metabolism: 10, 0
- Fatty Acid Degradation: 10, 0
- Starch and sucrose metabolism: 9, 0
- Citrate cycle (TCA cycle): 9, 0
- Galactose metabolism: 9, 0
- Valine, leucine and isoleucine biosynthesis: 9, 0
- Drug metabolism - other enzymes: 9, 0
- Amino sugar and nucleotide sugar metabolism: 8, 0
- Glyoxylate and dicarboxylate metabolism: 8, 0
- Glycerophospholipid metabolism: 8, 0
- Histidine metabolism: 8, 0
- Primary bile acid biosynthesis: 8, 0
- Peptidoglycan biosynthesis: 7, 0
- Glycerolipid metabolism: 6, 0
- alpha-Linolenic acid metabolism: 6, 0
- Vitamin B6 metabolism: 5, 0
- Pyruvate metabolism: 5, 0
- Streptomycin biosynthesis: 5, 0
- Ubiquinone and other terpenoid-quinone biosynthesis: 5, 0
- Butanoate metabolism: 5, 0
- Phenylpropanoid biosynthesis: 5, 0
- Selenocompound metabolism: 5, 0
- Chlorocyclohexane and chlorobenzene degradation: 5, 0
- Pentose and glucuronate interconversions: 4, 0
- Sulfur metabolism: 4, 0
- Methane metabolism: 4, 0
- Valine, leucine and isoleucine degradation: 4, 0
- Nitrogen metabolism: 3, 0
- D-Glutamine and D-glutamate metabolism: 3, 0
- Glutathione metabolism: 3, 0
- D-Alanine metabolism: 3, 0
- Lysine degradation: 3, 0
- Phenylalanine metabolism: 3, 0
- Tryptophan metabolism: 3, 0
- Sphingolipid metabolism: 3, 0
- Chloroalkane and chloroalkene degradation: 3, 0
- Ascorbate and aldarate metabolism: 3, 0
- Nitrotoluene degradation: 3, 0
- Taurine and hypotaurine metabolism: 2, 0
- beta-Alanine metabolism: 2, 0
- Carbon fixation in photosynthetic organisms: 2, 0
- Biotin metabolism: 2, 0
- Inositol phosphate metabolism: 2, 0
- Benzoate degradation: 2, 0
- Fructose and mannose metabolism: 2, 0
- Lipopolysaccharide biosynthesis: 2, 0
- adenosylcobalamin biosynthesis II (aerobic): 2, 0
- Ether lipid metabolism: 2, 0
- (aminomethyl)phosphonate degradation: 1, 0
- 2'-deoxymugineic acid phytosiderophore biosynthesis: 1, 0
- pyruvate fermentation to acetate and lactate I: 1, 0
- superoxide radicals degradation: 1, 0
- superpathway of chorismate metabolism: 1, 0
- S-methyl-5-thio-alpha-D-ribose 1-phosphate degradation II: 1, 0
- Fatty acid elongation: 1, 0
- Synthesis and degradation of ketone bodies: 1, 0
- succinoglycan biosynthesis: 1, 0
- sedoheptulose bisphosphate bypass: 1, 0
- L-lysine biosynthesis I: 1, 0
- C5-Branched dibasic acid metabolism: 1, 0
- methylglyoxal degradation VI: 1, 0
- superpathway of seleno-compound metabolism: 1, 0
- Caprolactam degradation: 1, 0
- lactose degradation II: 1, 0
- Styrene degradation: 1, 0
- acetyl-CoA fermentation to butanoate II: 1, 0
- Biosynthesis of ansamycins: 1, 0
- long-chain fatty acid activation: 1, 0
- N-Glycan biosynthesis: 1, 0
- Glycosphingolipid biosynthesis - ganglio series: 1, 0
- Penicillin and cephalosporin biosynthesis: 1, 0
- UREA CYCLE: 1, 0
- vancomycin resistance I: 1, 0
- Biosynthesis of unsaturated fatty acids: 1, 0
- Aminobenzoate degradation: 1, 0
- spermine and spermidine degradation I: 1, 0
- superpathway of phospholipid biosynthesis I (bacteria): 1, 0
- fructoselysine and psicoselysine degradation: 1, 0
- Phosphonate and phosphinate metabolism: 1, 0
- sulfide oxidation III (persulfide dioxygenase): 1, 0
- Limonene and pinene degradation: 1, 0
- ATP biosynthesis: 1, 0
- L-leucine degradation I: 1, 0

Biomass reaction Biomass_Bacteria: 54.613 H2O + 59.98 ATP + 0.001787 NAD + 4.5e-05 NADH + 0.000335 NADPH + 0.000112 NADP + 0.000168 CoA + 0.01128 NH3 + 0.000223 FAD + 0.000223 Pyridoxal phosphate + 0.000223 S-Adenosyl-L-methionine + 0.000279 Acetyl-CoA + 0.2557 L-Glutamate + 0.000223 Heme + 0.003008 Mn2+ + 0.5953 Glycine + 0.003008 Zn2+ + 0.4991 L-Alanine + 0.2091 GTP + 0.3334 L-Lysine + 0.2342 L-Aspartate + 0.000223 GSH + 0.00376 Sulfate + 0.2874 L-Arginine + 0.1298 CTP + 0.2557 L-Glutamine + 0.2097 L-Serine + 0.000223 TPP + 0.003008 Cu2+ + 0.1493 L-Methionine + 0.1401 UTP + 0.004512 Ca2+ + 0.05523 L-Tryptophan + 0.18 L-Phenylalanine + 0.134 L-Tyrosine + 3.1e-05 Malonyl-CoA + 9.8e-05 Succinyl-CoA + 0.08899 L-Cysteine + 0.000223 Tetrahydrofolate + 0.004512 Cl- + 0.4378 L-Leucine + 0.02481 dATP + 0.03327 Putrescine + 0.0921 L-Histidine + 0.000223 5-10-Methylenetetrahydrofolate + 0.2148 L-Proline + 0.2342 L-Asparagine + 0.003008 Co2+ + 0.4119 L-Valine + 0.2465 L-Threonine + 0.000223 10-Formyltetrahydrofolate + 0.000223 Chorismate + 0.000223 Riboflavin + 0.02561 dGTP + 0.007519 Mg + 0.006744 Spermidine + 0.2823 L-Isoleucine + 0.000223 5-Methyltetrahydrofolate + 0.02561 dCTP + 0.02481 TTP + 0.000223 Siroheme + 5.5e-05 Bactoprenyl diphosphate + 0.006767 Fe2+ + 0.006767 fe3 + 0.001345 two linked disacharide tripeptide murein units (uncrosslinked, middle of chain) + 0.000605 two disacharide linked murein units, tripeptide crosslinked tetrapeptide (A2pm->D-ala) (middle of chain) + 0.005381 two linked disacharide tetrapeptide murein units (uncrosslinked, middle of chain) + 0.005448 two disacharide linked murein units, tetrapeptide corsslinked tetrapeptide (A2pm->D-ala) (middle of chain) + 0.000673 three disacharide linked murein units (tetrapeptide crosslinked tetrapeptide (A2pm->D-ala) & tetrapeptide corsslinked tetrapeptide (A2pm->D-ala)) (middle of chain) => 59.81 ADP + 58.8062 Phosphate + 0.7498 PPi + 59.81 H+ + Biomass